Organism: Zea mays ver5

Inferred computationally, by protein orthology, from the curated rice pathway; names of forms and residue numbers follow that pathway's proteins.

Steps:

Reaction 1: chlorophyllide a+phytyl-PP->chlorophyll a+diphosphate
Reaction: chlorophyllide a + phytyl-PP → chlorophyll a + PPi
Location: plastid stroma
Catalyst: Zm00001eb286140, chlorophyll synthetase activity (EC 2.5.1.62)
Where:
  phytyl-PP = (E)-3,7,11,15-tetramethylhexadec-2-en-1-yl diphosphate

Genes (1): Zm00001eb286140

Pathway: Chlorophyll a biosynthesis I
Plant Reactome R-ZMY-1119412

Parent pathway: Cofactor biosyntheses